Cell wall organisation > hemicellulose > heteromannan > biosynthesis > galactoglucomannan galactosyltransferase (MUCI10)
Populus trichocarpa, MapMan bin assignment (PLAZA 5.0)

Identifier: 21.2.3.1.3
Parent bin: Cell wall organisation > hemicellulose > heteromannan > biosynthesis

Genes assigned to this bin (2):
- LOC112324182 (putative glycosyltransferase 7)
- LOC7465559 (putative glycosyltransferase 7)
